Galactose metabolism - Corynebacterium camporealensis
KEGG pathway ccj00052
Organism: Corynebacterium camporealensis (Prokaryotes > Bacteria > Actinomycetota > Corynebacterium)
The steps and any description are KEGG's general ones. This genome's genes are matched to them by orthology.
Class: Metabolism > Carbohydrate metabolism

Galactose degradation, Leloir pathway, galactose => alpha-D-glucose-1P (module M00632, complete in this genome)
(1) D-Galactose <=> alpha-D-Galactose (R10619, EC 5.1.3.3). Catalysed by aldose 1-epimerase: UL81_06580.
(2) alpha-D-Galactose => alpha-D-Galactose 1-phosphate. ATP + alpha-D-Galactose <=> ADP + alpha-D-Galactose 1-phosphate (R01092, EC 2.7.1.6). Catalysed by galactokinase: UL81_06560, UL81_08245.
(3) alpha-D-Galactose 1-phosphate + UDP-glucose <=> UDP-alpha-D-galactose + D-Glucose 1-phosphate. UDP-glucose + alpha-D-Galactose 1-phosphate <=> D-Glucose 1-phosphate + UDP-alpha-D-galactose (R00955, EC 2.7.7.12). Catalysed by UDPglucose--hexose-1-phosphate uridylyltransferase: galT (UL81_06565).
(4) UDP-alpha-D-galactose <=> UDP-glucose. UDP-glucose <=> UDP-alpha-D-galactose (R00291, EC 5.1.3.2). Catalysed by UDP-glucose 4-epimerase: galE (UL81_06880).

Further reactions
* UDP-alpha-D-galactose <=> UDP-alpha-D-galactofuranose (R00505, EC 5.4.99.9). Catalysed by UDP-galactopyranose mutase: glf (UL81_10810).
* D-Tagatose 6-phosphate <=> D-Tagatose 1,6-bisphosphate. D-Tagatose 6-phosphate + ATP <=> D-Tagatose 1,6-bisphosphate + ADP (R03236, EC 2.7.1.11). Catalysed by ATP-dependent phosphofructokinase / diphosphate-dependent phosphofructokinase: pfkA (UL81_05165).
* alpha-D-Glucose <=> alpha-D-Glucose 6-phosphate. ATP + alpha-D-Glucose <=> ADP + alpha-D-Glucose 6-phosphate (R01786, EC 2.7.1.2). Catalysed by glucokinase: UL81_01735, glk (UL81_07925).
* Sucrose => D-Glucose + D-Fructose. Sucrose + H2O <=> D-Fructose + D-Glucose (R00801, EC 3.2.1.26). Catalysed by beta-fructofuranosidase: UL81_04575.
* Raffinose => Melibiose. Raffinose + H2O <=> Melibiose + D-Fructose (R02410, EC 3.2.1.26). Catalysed by beta-fructofuranosidase: UL81_04575.
* Stachyose => D-Gal alpha 1->6D-Gal alpha 1->6D-Glucose. Stachyose + H2O <=> D-Gal alpha 1->6D-Gal alpha 1->6D-Glucose + D-Fructose (R03635, EC 3.2.1.26). Catalysed by beta-fructofuranosidase: UL81_04575.
* D-Glucose 1-phosphate <=> UDP-glucose. UTP + D-Glucose 1-phosphate <=> Diphosphate + UDP-glucose (R00289, EC 2.7.7.9). Catalysed by UTP--glucose-1-phosphate uridylyltransferase: UL81_03830.
* D-Glucose 1-phosphate <=> alpha-D-Glucose 6-phosphate (R00959, EC 5.4.2.2). Catalysed by phosphoglucomutase: celB (UL81_09485).

Modules complete in this genome
* Galactose degradation, Leloir pathway, galactose => alpha-D-glucose-1P (M00632)
* UDP-Gal biosynthesis, Gal => UDP-Gal (M00554)
* UDP-Galf biosynthesis, UDP-Glc => UDP-Galf (M01004)
